L-methionine biosynthesis via de novo pathway in Caballeronia telluris

Class: Amino-acid biosynthesis. Proteins placed by automatic annotation (unreviewed entries).

Sub-pathway: L-homoserine from L-aspartate
Step 1 of 3: aspartate kinase (EC 2.7.2.4). Genes: AWB66_00620 (A0A158FA16)
  L-aspartate + ATP = 4-phospho-L-aspartate + ADP [RHEA:23776]
Step 2 of 3: aspartate-semialdehyde dehydrogenase (EC 1.2.1.11). Genes: asd (AWB66_04996, A0A158JZU7)
  L-aspartate 4-semialdehyde + phosphate + NADP(+) = 4-phospho-L-aspartate + NADPH + H(+) [RHEA:24284]

Sub-pathway: O-succinyl-L-homoserine from L-homoserine
Step 1 of 1: homoserine O-succinyltransferase (EC 2.3.1.46). Genes: metXS (AWB66_03988, A0A158J8Y1)
  L-homoserine + succinyl-CoA = O-succinyl-L-homoserine + CoA [RHEA:22008]

Sub-pathway: L-homocysteine from O-succinyl-L-homoserine
Step 1 of 1. Genes: metZ (AWB66_05008, A0A158JZX9)
  O-succinyl-L-homoserine + hydrogen sulfide = L-homocysteine + succinate [RHEA:27826]

Sub-pathway: L-methionine from L-homocysteine (MetH route)
Step 1 of 1: methionine synthase (EC 2.1.1.13). Genes: AWB66_01058 (A0A158FMX7)
  (6S)-5-methyl-5,6,7,8-tetrahydrofolate + L-homocysteine = (6S)-5,6,7,8-tetrahydrofolate + L-methionine [RHEA:11172]

Not placed at a step:
Other members. Genes: AWB66_02206 (A0A158HF53)
